A KEGG organism pathway
Organism: Shewanella benthica (Prokaryotes > Bacteria > other Gammaproteobacteria > Shewanella)
Genes are placed on KEGG's reference pathway by orthology. The organism may not use every step.

[Genes]
  nudH (SHEWBE_1615): (di)nucleoside polyphosphate hydrolase (Ap5A pyrophosphatase) [K08311; EC 3.6.1.-]
  rne (SHEWBE_3032): fused ribonucleaseE: endoribonuclease; RNA-binding protein; RNA degradosome binding protein [K08300; EC 3.1.26.12]
  rhlB (SHEWBE_4497): ATP-dependent RNA helicase [K03732; EC 5.6.2.7]
  eno (SHEWBE_3839): enolase [K01689; EC 4.2.1.11]
  pnp (SHEWBE_3926): polyribonucleotide nucleotidyltransferase (Polynucleotide phosphorylase) (PNPase) [K00962; EC 2.7.7.8]
  rhlE (SHEWBE_2884): RNA helicase [K11927; EC 5.6.2.7]
  rhlE (SHEWBE_3446): ATP-dependent RNA helicase RhlE [K11927; EC 5.6.2.7]
  rhlE (SHEWBE_3882): ATP-dependent RNA helicase RhlE [K11927; EC 5.6.2.7]
  rhlE (SHEWBE_1216): RNA helicase [K11927; EC 5.6.2.7]
  rhlE (SHEWBE_1537): RNA helicase [K11927; EC 5.6.2.7]
  rhlE (SHEWBE_1737): ATP-dependent RNA helicase RhlE [K11927; EC 5.6.2.7]
  rnr (SHEWBE_1099): exoribonuclease R, RNase R [K12573; EC 3.1.13.1]
  deaD (SHEWBE_4421): ATP-dependent RNA helicase DeaD [K05592; EC 5.6.2.7]
  SHEWBE_2805: ATP-dependent DNA helicase RecQ [K03654; EC 5.6.2.4]
  recQ (SHEWBE_0193): ATP-dependent DNA helicase [K03654; EC 5.6.2.4]
  rho (SHEWBE_2672): Transcription termination factor Rho [K03628]
  rho (SHEWBE_4499): transcription termination factor [K03628]
  dnaK (SHEWBE_3947): chaperone Hsp70, co-chaperone with DnaJ [K04043]
  groEL (SHEWBE_1012): chaperone Hsp60, peptide-dependent ATPase, heat shock protein [K04077; EC 5.6.1.7]
  hfq (SHEWBE_1153): RNA-binding protein Hfq [K03666]
  pcnB (SHEWBE_1250): poly(A) polymerase I [K00970; EC 2.7.7.19]

This pathway is RNA degradation - Shewanella benthica.
KEGG pathway sbk03018
Class: Genetic Information Processing > Folding, sorting and degradation
